One subsystem of Path2Models BMID000000140805, a genome-scale metabolic model of Serratia proteamaculans (strain 568): 24 reactions and 51 genes.
The model assigns no subsystems; reactions are grouped by the KEGG pathway of their KEGG reaction, so a group may be only a fragment of its pathway. Arrows are two-way because the pipeline did not curate directions.

1. Succinate-semialdehyde:NADP+ oxidoreductase, EC 1.2.1.16, 1.2.1.79
   2 H(+) + succinate(2-) + NADPH ⇌ 4-oxobutanoate + H2O + NADP(+)  (intracellular)
   Genes: Spro_2470 or Spro_2541 or Spro_3095 or Spro_4305 or MetaCyc_GI55_4391_MONOMER or MetaCyc_GI55_2529_MONOMER or MetaCyc_GI55_3156_MONOMER

2. 5-carboxymethyl-2-hydroxymuconic-semialdehyde:NADP+ oxidoreductase, EC 1.1.1.312, 1.2.1.45
   H(+) + H(+) + (3E)-5-oxopent-3-ene-1,2,5-tricarboxylate + NADPH ⇌ 5-Carboxymethyl-2-hydroxymuconic semialdehyde + H2O + NADP(+)  (intracellular)
   Genes: Spro_0627

3. 3,4-Dihydroxyphenylacetate:oxygen 2,3-oxidoreductase (decyclizing), EC 1.13.11.15
   H(+) + 5-Carboxymethyl-2-hydroxymuconic semialdehyde ⇌ dioxygen + (3,4-dihydroxyphenyl)acetate  (intracellular)
   Genes: Spro_0628 or MetaCyc_GI55_653_MONOMER

4. 4-hydroxyphenylacetate,NADH:oxygen oxidoreductase (3-hydroxylating), EC 1.14.14.9
   H2O + (3,4-dihydroxyphenyl)acetate + NAD(+) ⇌ H(+) + NADH(2-) + dioxygen + 4-hydroxyphenylacetate  (intracellular)
   Genes: Spro_0634 or Spro_0635

5. Succinate-semialdehyde:NAD+ oxidoreductase, EC 1.2.1.16, 1.2.1.24
   2 H(+) + NADH(2-) + succinate(2-) ⇌ 4-oxobutanoate + H2O + NAD(+)  (intracellular)
   Genes: Spro_2470 or Spro_2541 or Spro_3095 or Spro_4305 or MetaCyc_GI55_4391_MONOMER

6. 3,4-dihydroxyphenylethyleneglycol:NAD+ oxidoreductase, EC 1.1.1.1
   3,4-dihydroxyphenylethyleneglycol + NAD(+) ⇌ H(+) + NADH(2-) + 3,4-dihydroxymandelaldehyde  (intracellular)
   Genes: Spro_1557 or Spro_2403 or Spro_2704 or Spro_3658 or MetaCyc_GI55_1209_MONOMER or MetaCyc_GI55_1212_MONOMER or MetaCyc_GI55_1450_MONOMER or MetaCyc_GI55_1459_MONOMER or MetaCyc_GI55_2013_MONOMER or MetaCyc_GI55_2462_MONOMER or MetaCyc_GI55_2672_MONOMER or MetaCyc_GI55_2763_MONOMER or MetaCyc_GI55_3053_MONOMER or MetaCyc_GI55_3247_MONOMER or MetaCyc_GI55_3638_MONOMER or MetaCyc_GI55_3996_MONOMER or MetaCyc_GI55_4311_MONOMER or MetaCyc_GI55_4528_MONOMER or MetaCyc_GI55_4799_MONOMER

7. 3-Hydroxyphenylacetate,NADH:oxygen oxidoreductase (3-hydroxylating), EC 1.14.14.9
   H2O + (3,4-dihydroxyphenyl)acetate + NAD(+) ⇌ H(+) + NADH(2-) + 3-hydroxyphenylacetate + dioxygen  (intracellular)
   Genes: Spro_0634 or Spro_0635

8. 5-carboxymethyl-2-hydroxymuconic-semialdehyde:NAD+ oxidoreductase, EC 1.1.1.312, 1.2.1.45, 1.2.1.60
   2 H(+) + NADH(2-) + (3E)-5-oxopent-3-ene-1,2,5-tricarboxylate ⇌ 5-Carboxymethyl-2-hydroxymuconic semialdehyde + H2O + NAD(+)  (intracellular)
   Genes: Spro_0627 or MetaCyc_GI55_652_MONOMER

9. 4-Hydroxyphenylethanol:NAD+ oxidoreductase, EC 1.1.1.1, 1.1.1.90
   H(+) + NADH(2-) + (4-hydroxyphenyl)acetaldehyde ⇌ 2-(4-hydroxyphenyl)ethanol + NAD(+)  (intracellular)
   Genes: Spro_1170 or Spro_1956 or MetaCyc_GI55_1209_MONOMER or MetaCyc_GI55_1212_MONOMER or MetaCyc_GI55_1450_MONOMER or MetaCyc_GI55_1459_MONOMER or MetaCyc_GI55_2013_MONOMER or MetaCyc_GI55_2462_MONOMER or MetaCyc_GI55_2672_MONOMER or MetaCyc_GI55_2763_MONOMER or MetaCyc_GI55_3053_MONOMER or MetaCyc_GI55_3247_MONOMER or MetaCyc_GI55_3638_MONOMER or MetaCyc_GI55_3996_MONOMER or MetaCyc_GI55_4311_MONOMER or MetaCyc_GI55_4528_MONOMER or MetaCyc_GI55_4799_MONOMER

10. Gentisate:oxygen 1,2-oxidoreductase (decyclizing), EC 1.13.11.4
   H(+) + 3-maleylpyruvate ⇌ dioxygen + 2,5-dihydroxybenzoate  (intracellular)
   Genes: Spro_4624

11. L-Tyrosine:oxygen oxidoreductase (deaminating), EC 1.4.3.2
   H(+) + H2O + dioxygen + L-tyrosine zwitterion ⇌ H(+) + NH4(+) + 3-(4-hydroxyphenyl)pyruvate + hydrogen peroxide  (intracellular)
   Genes: Spro_1614 or Spro_1729 or Spro_3088 or Spro_4067 or Spro_4445

12. L-tyrosine:2-oxoglutarate aminotransferase, EC 2.6.1.1, 2.6.1.5, 2.6.1.57, 2.6.1.9
   2-oxoglutarate + L-tyrosine zwitterion ⇌ 3-(4-hydroxyphenyl)pyruvate + L-glutamate  (intracellular)
   Genes: Spro_1729 or Spro_4067 or Spro_1614 or Spro_3088 or Spro_4445

13. L-tyrosine:pyruvate aminotransferase, EC 2.6.1.58
   pyruvate + L-tyrosine zwitterion ⇌ 3-(4-hydroxyphenyl)pyruvate + L-alanine zwitterion  (intracellular)
   Genes: Spro_1614 or Spro_1729 or Spro_3088 or Spro_4067 or Spro_4445

14. 4-Hydroxyphenylpyruvate:oxygen oxidoreductase (hydroxylating,decarboxylating), EC 1.13.11.27
   CO(2) + homogentisate ⇌ 3-(4-hydroxyphenyl)pyruvate + dioxygen  (intracellular)

15. Homogentisate:oxygen 1,2-oxidoreductase (decyclizing), EC 1.13.11.5
   H(+) + 4-maleylacetoacetate ⇌ homogentisate + dioxygen  (intracellular)

16. 4-hydroxy-2-oxo-heptandioate succinate semialdehyde-lyase (pyruvate-forming), EC 4.1.2.-, 4.1.2.n4
   4-oxobutanoate + pyruvate ⇌ 4-hydroxy-2-ketopimelate  (intracellular)
   Genes: Spro_0631 or MetaCyc_GI55_656_MONOMER

17. R04895, EC 4.2.1.-
   2-oxohept-3-enedioate + H2O ⇌ 4-hydroxy-2-ketopimelate  (intracellular)
   Genes: Spro_0630 or MetaCyc_GI55_655_MONOMER

18. R04131, EC 4.2.1.-
   H2O + 2-Oxohept-3-enedioate ⇌ 4-hydroxy-2-ketopimelate  (intracellular)
   Genes: Spro_0630

19. R04777, EC 2.3.1.-
   H(+) + CoA + p-Hydroxyphenylacetylglycine ⇌ glycine + 4-Hydroxyphenylacetyl-CoA  (intracellular)
   Genes: Spro_0513 or Spro_2486

20. 5-Carboxymethyl-2-hydroxymuconate delta2,delta4-2-oxo,delta3-isomerase, EC 5.3.3.10
   (3E)-5-oxopent-3-ene-1,2,5-tricarboxylate ⇌ 5-Carboxy-2-oxohept-3-enedioate  (intracellular)
   Genes: Spro_0629

21. 5-oxopent-3-ene-1,2,5-tricarboxylate carboxy-lyase, EC 4.1.1.68
   H(+) + 5-Carboxy-2-oxohept-3-enedioate ⇌ CO(2) + 2-oxohept-3-enedioate  (intracellular)
   Genes: Spro_0625 or Spro_0626

22. R04134, EC 5.3.3.-
   2-oxohept-3-enedioate ⇌ 2-Oxohept-3-enedioate  (intracellular)
   Genes: Spro_0625 or Spro_0626

23. 4-Maleylacetoacetate cis-trans-isomerase, EC 5.2.1.2
   4-maleylacetoacetate ⇌ 4-fumarylacetoacetate(2-)  (intracellular)

24. 4-fumarylacetoacetate fumarylhydrolase, EC 3.7.1.2
   H2O + 4-fumarylacetoacetate(2-) ⇌ H(+) + acetoacetate + fumarate(2-)  (intracellular)
   Genes: Spro_2303 or MetaCyc_GI55_2362_MONOMER

Genes: Spro_2470, Spro_2541, Spro_3095, Spro_4305, MetaCyc_GI55_4391_MONOMER, MetaCyc_GI55_2529_MONOMER, MetaCyc_GI55_3156_MONOMER, Spro_1557, Spro_2403, Spro_2704, Spro_3658, MetaCyc_GI55_1209_MONOMER, MetaCyc_GI55_1212_MONOMER, MetaCyc_GI55_1450_MONOMER, MetaCyc_GI55_1459_MONOMER, MetaCyc_GI55_2013_MONOMER, MetaCyc_GI55_2462_MONOMER, MetaCyc_GI55_2672_MONOMER, MetaCyc_GI55_2763_MONOMER, MetaCyc_GI55_3053_MONOMER, MetaCyc_GI55_3247_MONOMER, MetaCyc_GI55_3638_MONOMER, MetaCyc_GI55_3996_MONOMER, MetaCyc_GI55_4311_MONOMER, MetaCyc_GI55_4528_MONOMER, MetaCyc_GI55_4799_MONOMER, Spro_4624, Spro_0628, MetaCyc_GI55_653_MONOMER, Spro_0634, Spro_0635, Spro_1729, Spro_4067, Spro_1614, Spro_3088, Spro_4445, Spro_0513, Spro_2486, Spro_0629, Spro_0625, Spro_0626, Spro_0630, MetaCyc_GI55_655_MONOMER, Spro_0631, MetaCyc_GI55_656_MONOMER, Spro_0627, MetaCyc_GI55_652_MONOMER, Spro_1170, Spro_1956, Spro_2303, MetaCyc_GI55_2362_MONOMER

Subsystem: Tyrosine metabolism